Cholesterol biosynthesis III (via desmosterol)

Organism: Fragaria vesca
Source: Plant Reactome R-FVE-1119439; GO: obsolete cholesterol biosynthetic process via desmosterol (GO:0033489)

Inferred computationally, by protein orthology, from the curated rice pathway; names of forms and residue numbers follow that pathway's proteins.

Parent pathway: Fatty acid and lipid metabolism

Steps, following the curated links (steps without a link are placed after those that make their inputs):

Reaction 1: 4,4-dimethyl-5alpha-cholesta-8,24-dien-3-beta-ol+NAD(P)H+O2->4alpha-hydroxymethyl-4beta-methyl-5alpha-cholesta-8,24-dien-3beta-ol+NAD(P)++H2O
Equation: 4,4-dimethyl-5alpha-cholesta-8,24-dien-3-beta-ol + NAD(P)H + O2 → 4alpha-hydroxymethyl-4beta-methyl-5alpha-cholesta-8,24-dien-3beta-ol + NAD(P)+ + H2O
Location: cytosol
Where:
  NAD(P)H = any of NADH, NADPH
  NAD(P)+ = any of NAD+, NADP+
Next: step 2

Reaction 2: 4alpha-hydroxymethyl-4beta-methyl-5alpha-cholesta-8,24-dien-3beta-ol+NAD(P)H+O2->4alpha-formyl-4beta-methyl-5alpha-cholesta-8,24-dien-3beta-ol+NAD(P)++H2O
Equation: 4alpha-hydroxymethyl-4beta-methyl-5alpha-cholesta-8,24-dien-3beta-ol + O2 + NAD(P)H → 4alpha-formyl-4beta-methyl-5alpha-cholesta-8,24-dien-3beta-ol + NAD(P)+ + 2 H2O
Location: cytosol
Next: step 3

Reaction 3: 4alpha-formyl-4beta-methyl-5alpha-cholesta-8,24-dien-3beta-ol+NAD(P)H+O2->4alpha-carboxy-4beta-methyl-5alpha-cholesta-8,24-dien-3beta-ol+NAD(P)++H2O
Equation: 4alpha-formyl-4beta-methyl-5alpha-cholesta-8,24-dien-3beta-ol + NAD(P)H + O2 → 4alpha-carboxy-4beta-methyl-5alpha-cholesta-8,24-dien-3beta-ol + NAD(P)+ + H2O
Location: cytosol
Catalysed by: mrna01937.1-v1.0-hybrid, C-4 methylsterol oxidase activity (EC 1.14.18.9)

Reaction 4: 4-alpha-methyl zymosterol+NAD(P)H+O2->4alpha-hydroxymethyl-5alpha-cholesta-8,24-dien-3beta-ol+NAD(P)++H2O
Equation: 4-alpha-methyl zymosterol + NAD(P)H + O2 → 4alpha-hydroxymethyl-5alpha-cholesta-8,24-dien-3beta-ol + NAD(P)+ + H2O
Location: cytosol
Next: step 5

Reaction 5: 4alpha-hydroxymethyl-5alpha-cholesta-8,24-dien-3beta-ol+NAD(P)H+O2->4alpha-formyl-5alpha-cholesta-8,24-dien-3beta-ol+NAD(P)++H2O
Equation: 4alpha-hydroxymethyl-5alpha-cholesta-8,24-dien-3beta-ol + NAD(P)H + O2 → 4alpha-formyl-5alpha-cholesta-8,24-dien-3beta-ol + NAD(P)+ + 2 H2O
Location: cytosol
Next: step 6

Reaction 6: 4alpha-formyl-5alpha-cholesta-8,24-dien-3beta-ol+NAD(P)H+O2->4alpha-carboxy-5alpha-cholesta-8,24-dien-3beta-ol+NAD(P)++H2O
Equation: 4alpha-formyl-5alpha-cholesta-8,24-dien-3beta-ol + NAD(P)H + O2 → 4alpha-carboxy-5alpha-cholesta-8,24-dien-3beta-ol + NAD(P)+ + H2O
Location: cytosol

Reaction 7: zymosterol->5alpha-cholesta-7,24-dien-3beta-ol
Equation: ZSOL → 5alpha-cholesta-7,24-dien-3beta-ol
Location: cytosol
Catalysed by: mrna00204.1-v1.0-hybrid, cholestenol delta-isomerase activity (EC 5.3.3.5)
Where:
  ZSOL = zymosterol

Participating genes (2): mrna00204.1-v1.0-hybrid, mrna01937.1-v1.0-hybrid